Organism: Lentzea alba. Proteins placed by automatic annotation (unreviewed entries).

Sub-pathway: (S)-tetrahydrodipicolinate from L-aspartate
Step 1 of 4: aspartate kinase (EC 2.7.2.4). Genes: G7043_12040 (A0A7C9VWK5)
  L-aspartate + ATP = 4-phospho-L-aspartate + ADP [RHEA:23776]
Step 2 of 4: aspartate-semialdehyde dehydrogenase (EC 1.2.1.11). Genes: asd (G7043_12035, A0A7C9VSF1)
  L-aspartate 4-semialdehyde + phosphate + NADP(+) = 4-phospho-L-aspartate + NADPH + H(+) [RHEA:24284]
Step 3 of 4: 4-hydroxy-tetrahydrodipicolinate synthase (EC 4.3.3.7). Genes: dapA (G7043_10895, A0A7C9VP41), dapA (G7043_01090, A0A7C9VU15)
  L-aspartate 4-semialdehyde + pyruvate = (2S,4S)-4-hydroxy-2,3,4,5-tetrahydrodipicolinate + H2O + H(+) [RHEA:34171]
Step 4 of 4: 4-hydroxy-tetrahydrodipicolinate reductase (EC 1.17.1.8). Genes: dapB (G7043_01180, A0A7C9VPJ9)
  (S)-2,3,4,5-tetrahydrodipicolinate + NAD(+) + H2O = (2S,4S)-4-hydroxy-2,3,4,5-tetrahydrodipicolinate + NADH + H(+) [RHEA:35323]
  (S)-2,3,4,5-tetrahydrodipicolinate + NADP(+) + H2O = (2S,4S)-4-hydroxy-2,3,4,5-tetrahydrodipicolinate + NADPH + H(+) [RHEA:35331]

Sub-pathway: LL-2,6-diaminopimelate from (S)-tetrahydrodipicolinate (succinylase route)
Step 1 of 3: 2,3,4,5-tetrahydropyridine-2,6-dicarboxylate N-succinyltransferase (EC 2.3.1.117). Genes: dapD (G7043_08480, A0A7C9VTP0)
  (S)-2,3,4,5-tetrahydrodipicolinate + succinyl-CoA + H2O = (S)-2-succinylamino-6-oxoheptanedioate + CoA [RHEA:17325]

Sub-pathway: DL-2,6-diaminopimelate from LL-2,6-diaminopimelate
Step 1 of 1: diaminopimelate epimerase (EC 5.1.1.7). Genes: dapF (G7043_28920, A0A7C9RU32)
  (2S,6S)-2,6-diaminopimelate = meso-2,6-diaminopimelate [RHEA:15393]

Sub-pathway: L-lysine from DL-2,6-diaminopimelate
Step 1 of 1: diaminopimelate decarboxylase (EC 4.1.1.20). Genes: lysA (G7043_45000, A0A7C9RYF8), lysA (G7043_03525, A0A7C9VSG0)
  meso-2,6-diaminopimelate + H(+) = L-lysine + CO2 [RHEA:15101]

Pathway: L-lysine biosynthesis via DAP pathway (amino-acid biosynthesis) in Lentzea alba.
